Pyruvate fermentation to lactate in Bifidobacterium italicum

Class: Fermentation. Proteins placed by automatic annotation (unreviewed entries).

Sub-pathway: (S)-lactate from pyruvate
Step 1 of 1: L-lactate dehydrogenase (EC 1.1.1.27). Genes: ldh (B1400_1088, A0A2A2EJP0)
  (S)-lactate + NAD(+) = pyruvate + NADH + H(+) [RHEA:23444]
